# Purine metabolism - Mycolicibacterium alvei
KEGG pathway malv00230
Organism: Mycolicibacterium alvei (Prokaryotes > Bacteria > Actinomycetota > Mycolicibacterium)
Projected from a reference pathway through KEGG orthologs, so not all of it need apply to this organism.
Only part of this genome's gene assignments is listed here.
Class: Metabolism > Nucleotide metabolism

## De novo purine biosynthesis, PRPP + glutamine => IMP (module M00048, complete in this genome)
Step 1: 5-Phospho-alpha-D-ribose 1-diphosphate + L-Glutamine => 5-Phosphoribosylamine. 5-Phosphoribosylamine + Diphosphate + L-Glutamate <=> L-Glutamine + 5-Phospho-alpha-D-ribose 1-diphosphate + H2O (R01072, EC 2.4.2.14). Catalysed by amidophosphoribosyltransferase: purF (MALV_44060).
Step 2: 5-Phosphoribosylamine => 5'-Phosphoribosylglycinamide. ATP + 5-Phosphoribosylamine + Glycine <=> ADP + Orthophosphate + 5'-Phosphoribosylglycinamide (R04144, EC 6.3.4.13). Catalysed by phosphoribosylamine---glycine ligase: purD (MALV_43700).
Step 3: 5'-Phosphoribosylglycinamide => 5'-Phosphoribosyl-N-formylglycinamide. 10-Formyltetrahydrofolate + 5'-Phosphoribosylglycinamide <=> Tetrahydrofolate + 5'-Phosphoribosyl-N-formylglycinamide (R04325, EC 2.1.2.2). Catalysed by phosphoribosylglycinamide formyltransferase 1: purN (MALV_46220). Alternatively: Formate + ATP + 5'-Phosphoribosylglycinamide <=> ADP + Orthophosphate + 5'-Phosphoribosyl-N-formylglycinamide (R06974, EC 6.3.1.21). Catalysed by phosphoribosylglycinamide formyltransferase 2: purT (MALV_29890).
Step 4: 5'-Phosphoribosyl-N-formylglycinamide => 2-(Formamido)-N1-(5'-phosphoribosyl)acetamidine. ATP + 5'-Phosphoribosyl-N-formylglycinamide + L-Glutamine + H2O <=> ADP + Orthophosphate + 2-(Formamido)-N1-(5'-phosphoribosyl)acetamidine + L-Glutamate (R04463, EC 6.3.5.3). Catalysed by phosphoribosylformylglycinamidine synthase subunit PurS: purS (MALV_43910); phosphoribosylformylglycinamidine synthase subunit PurQ / glutaminase: purQ (MALV_43920); phosphoribosylformylglycinamidine synthase subunit PurL: purL (MALV_43980).
Step 5: 2-(Formamido)-N1-(5'-phosphoribosyl)acetamidine => Aminoimidazole ribotide. ATP + 2-(Formamido)-N1-(5'-phosphoribosyl)acetamidine <=> ADP + Orthophosphate + Aminoimidazole ribotide (R04208, EC 6.3.3.1). Catalysed by phosphoribosylformylglycinamidine cyclo-ligase: purM (MALV_44070).
Step 6: Aminoimidazole ribotide => 5-Carboxyamino-1-(5-phospho-D-ribosyl)imidazole. ATP + Aminoimidazole ribotide + HCO3- <=> ADP + Orthophosphate + 5-Carboxyamino-1-(5-phospho-D-ribosyl)imidazole (R07404, EC 6.3.4.18). Catalysed by 5-(carboxyamino)imidazole ribonucleotide synthase: purK (MALV_19660).
Step 7: 5-Carboxyamino-1-(5-phospho-D-ribosyl)imidazole <=> 1-(5-Phospho-D-ribosyl)-5-amino-4-imidazolecarboxylate (R07405, EC 5.4.99.18). Catalysed by 5-(carboxyamino)imidazole ribonucleotide mutase: purE (MALV_19650).
Step 8: 1-(5-Phospho-D-ribosyl)-5-amino-4-imidazolecarboxylate <=> 1-(5'-Phosphoribosyl)-5-amino-4-(N-succinocarboxamide)-imidazole. ATP + 1-(5-Phospho-D-ribosyl)-5-amino-4-imidazolecarboxylate + L-Aspartate <=> ADP + Orthophosphate + 1-(5'-Phosphoribosyl)-5-amino-4-(N-succinocarboxamide)-imidazole (R04591, EC 6.3.2.6). Catalysed by phosphoribosylaminoimidazole-succinocarboxamide synthase: purC (MALV_43820).
Step 9: 1-(5'-Phosphoribosyl)-5-amino-4-(N-succinocarboxamide)-imidazole <=> 1-(5'-Phosphoribosyl)-5-amino-4-imidazolecarboxamide. 1-(5'-Phosphoribosyl)-5-amino-4-(N-succinocarboxamide)-imidazole <=> Fumarate + 1-(5'-Phosphoribosyl)-5-amino-4-imidazolecarboxamide (R04559, EC 4.3.2.2). Catalysed by adenylosuccinate lyase: purB (MALV_43760).
Step 10: 1-(5'-Phosphoribosyl)-5-amino-4-imidazolecarboxamide => 1-(5'-Phosphoribosyl)-5-formamido-4-imidazolecarboxamide. 10-Formyltetrahydrofolate + 1-(5'-Phosphoribosyl)-5-amino-4-imidazolecarboxamide <=> Tetrahydrofolate + 1-(5'-Phosphoribosyl)-5-formamido-4-imidazolecarboxamide (R04560, EC 2.1.2.3). Catalysed by phosphoribosylaminoimidazolecarboxamide formyltransferase / IMP cyclohydrolase: purH (MALV_46230).
Step 11: 1-(5'-Phosphoribosyl)-5-formamido-4-imidazolecarboxamide <=> IMP. IMP + H2O <=> 1-(5'-Phosphoribosyl)-5-formamido-4-imidazolecarboxamide (R01127, EC 3.5.4.10). Catalysed by phosphoribosylaminoimidazolecarboxamide formyltransferase / IMP cyclohydrolase: purH.

## Guanine ribonucleotide biosynthesis, IMP => GDP,GTP (module M00050, complete in this genome)
Step 1: IMP => Xanthosine 5'-phosphate. IMP + NAD+ + H2O <=> Xanthosine 5'-phosphate + NADH + H+ (R01130, EC 1.1.1.205). Catalysed by IMP dehydrogenase: MALV_22850, guaB (MALV_22860), MALV_56790.
Step 2: Xanthosine 5'-phosphate => GMP. ATP + Xanthosine 5'-phosphate + Ammonia <=> AMP + Diphosphate + GMP (R01230, EC 6.3.5.2). Catalysed by GMP synthase (glutamine-hydrolysing): guaA (MALV_22710). Alternatively: ATP + Xanthosine 5'-phosphate + L-Glutamine + H2O <=> AMP + Diphosphate + GMP + L-Glutamate (R01231, EC 6.3.5.2). Catalysed by GMP synthase (glutamine-hydrolysing): guaA.
Step 3: GMP <=> GDP. ATP + GMP <=> ADP + GDP (R00332, EC 2.7.4.8). Catalysed by guanylate kinase: gmk (MALV_10740).
Step 4: GDP <=> GTP. ATP + GDP <=> ADP + GTP (R00330, EC 2.7.4.6). Catalysed by nucleoside-diphosphate kinase: ndk_1 (MALV_00170), ndk_2 (MALV_54920).

## Adenine ribonucleotide biosynthesis, IMP => ADP,ATP (module M00049, complete in this genome)
Step 1: IMP => N6-(1,2-Dicarboxyethyl)-AMP. GTP + IMP + L-Aspartate <=> GDP + Orthophosphate + N6-(1,2-Dicarboxyethyl)-AMP (R01135, EC 6.3.4.4). Catalysed by adenylosuccinate synthase: purA (MALV_29970).
Step 2: N6-(1,2-Dicarboxyethyl)-AMP => AMP. N6-(1,2-Dicarboxyethyl)-AMP <=> Fumarate + AMP (R01083, EC 4.3.2.2). Catalysed by adenylosuccinate lyase: purB.
Step 3: AMP <=> ADP. ATP + AMP <=> 2 ADP (R00127, EC 2.7.4.3). Catalysed by adenylate kinase: adk (MALV_23880).
Step 4: ADP <=> ATP. ATP + NDP <=> ADP + Nucleoside triphosphate (R00331, EC 2.7.4.6). Catalysed by nucleoside-diphosphate kinase: ndk_1, ndk_2.

## Deoxyribonucleotide biosynthesis, ADP/GDP/CDP/UDP => dATP/dGTP/dCTP/dUTP (module M00053, complete in this genome)
Step 1: ADP => dADP. dADP + Thioredoxin disulfide + H2O <=> Thioredoxin + ADP (R02017, EC 1.17.4.1). Catalysed by ribonucleoside-diphosphate reductase alpha chain: nrdE2 (MALV_16470); ribonucleoside-diphosphate reductase beta chain: nrdF2 (MALV_16400), MALV_32780.
Step 2: dADP <=> dATP. ATP + dADP <=> ADP + dATP (R01137, EC 2.7.4.6). Catalysed by nucleoside-diphosphate kinase: ndk_1, ndk_2.
Step 3: New starting compound: GDP => dGDP. dGDP + Thioredoxin disulfide + H2O <=> GDP + Thioredoxin (R02019, EC 1.17.4.1). Catalysed by ribonucleoside-diphosphate reductase alpha chain: nrdE2; ribonucleoside-diphosphate reductase beta chain: nrdF2, MALV_32780.
Step 4: dGDP <=> dGTP. ATP + dGDP <=> ADP + dGTP (R01857, EC 2.7.4.6). Catalysed by nucleoside-diphosphate kinase: ndk_1, ndk_2.
Step 5: New starting compound: CDP => dCDP. dCDP + Thioredoxin disulfide + H2O <=> Thioredoxin + CDP (R02024, EC 1.17.4.1). Catalysed by ribonucleoside-diphosphate reductase alpha chain: nrdE2; ribonucleoside-diphosphate reductase beta chain: nrdF2, MALV_32780.
Step 6: dCDP => dCTP. ATP + dCDP <=> ADP + dCTP (R02326, EC 2.7.4.6). Catalysed by nucleoside-diphosphate kinase: ndk_1, ndk_2.
Step 7: New starting compound: UDP => dUDP. dUDP + Thioredoxin disulfide + H2O <=> Thioredoxin + UDP (R02018, EC 1.17.4.1). Catalysed by ribonucleoside-diphosphate reductase alpha chain: nrdE2; ribonucleoside-diphosphate reductase beta chain: nrdF2, MALV_32780.
Step 8: dUDP => dUTP. ATP + dUDP <=> ADP + dUTP (R02331, EC 2.7.4.6). Catalysed by nucleoside-diphosphate kinase: ndk_1, ndk_2.

## Further reactions
Adenosine => Inosine. Adenosine + H2O <=> Inosine + Ammonia (R01560, EC 3.5.4.4). Catalysed by adenosine deaminase: add (MALV_20740); purine-nucleoside/S-methyl-5'-thioadenosine phosphorylase / adenosine deaminase: MALV_03330.
Inosine <=> Hypoxanthine. Inosine + Orthophosphate <=> Hypoxanthine + alpha-D-Ribose 1-phosphate (R01863, EC 2.4.2.1). Catalysed by purine-nucleoside phosphorylase: punA (MALV_20650); purine-nucleoside/S-methyl-5'-thioadenosine phosphorylase / adenosine deaminase: MALV_03330; purine/pyrimidine-nucleoside phosphorylase: MALV_26530.
5-Hydroxy-2-oxo-4-ureido-2,5-dihydro-1H-imidazole-5-carboxylate => (S)-Allantoin. 5-Hydroxy-2-oxo-4-ureido-2,5-dihydro-1H-imidazole-5-carboxylate <=> (S)-Allantoin + CO2 (R06604, EC 4.1.1.97). Catalysed by 2-oxo-4-hydroxy-4-carboxy-5-ureidoimidazoline decarboxylase: MALV_41460.
Guanosine <=> Guanine. Guanosine + Orthophosphate <=> Guanine + alpha-D-Ribose 1-phosphate (R02147, EC 2.4.2.1). Catalysed by purine-nucleoside phosphorylase: punA; purine-nucleoside/S-methyl-5'-thioadenosine phosphorylase / adenosine deaminase: MALV_03330; purine/pyrimidine-nucleoside phosphorylase: MALV_26530.
D-Ribose 5-phosphate => 5-Phospho-alpha-D-ribose 1-diphosphate. ATP + D-Ribose 5-phosphate <=> AMP + 5-Phospho-alpha-D-ribose 1-diphosphate (R01049, EC 2.7.6.1). Catalysed by ribose-phosphate pyrophosphokinase: prs (MALV_47110).
1-(5'-Phosphoribosyl)-5-amino-4-imidazolecarboxamide <=> 5-Amino-4-imidazolecarboxyamide. 1-(5'-Phosphoribosyl)-5-amino-4-imidazolecarboxamide + Diphosphate <=> 5-Amino-4-imidazolecarboxyamide + 5-Phospho-alpha-D-ribose 1-diphosphate (R04378, EC 2.4.2.7). Catalysed by adenine phosphoribosyltransferase: apt (MALV_11600).
Hypoxanthine => IMP. IMP + Diphosphate <=> Hypoxanthine + 5-Phospho-alpha-D-ribose 1-diphosphate (R01132, EC 2.4.2.8). Catalysed by hypoxanthine phosphoribosyltransferase: hpt (MALV_41510).
Adenine <=> Deoxyadenosine. Deoxyadenosine + Orthophosphate <=> Adenine + 2-Deoxy-D-ribose 1-phosphate (R02557, EC 2.4.2.1). Catalysed by purine-nucleoside phosphorylase: punA.
dAMP <=> dADP. ATP + dAMP <=> ADP + dADP (R01547, EC 2.7.4.3). Catalysed by adenylate kinase: adk.
Deoxyadenosine => Deoxyinosine. Deoxyadenosine + H2O <=> Deoxyinosine + Ammonia (R02556, EC 3.5.4.4). Catalysed by adenosine deaminase: add.
Deoxyinosine <=> Hypoxanthine. Deoxyinosine + Orthophosphate <=> Hypoxanthine + 2-Deoxy-D-ribose 1-phosphate (R02748, EC 2.4.2.1). Catalysed by purine-nucleoside phosphorylase: punA.
AMP <=> Adenine. AMP + Diphosphate <=> Adenine + 5-Phospho-alpha-D-ribose 1-diphosphate (R00190, EC 2.4.2.7). Catalysed by adenine phosphoribosyltransferase: apt.
Inosine => Hypoxanthine. Inosine + H2O <=> Hypoxanthine + D-Ribose (R01770, EC 3.2.2.1). Catalysed by purine nucleosidase: MALV_22620.
Adenosine <=> AMP. ATP + Adenosine <=> ADP + AMP (R00185, EC 2.7.1.20). Catalysed by adenosine kinase: MALV_02870.
Adenosine => Adenine. Adenosine + H2O <=> Adenine + D-Ribose (R01245, EC 3.2.2.1). Catalysed by purine nucleosidase: MALV_22620.
Adenosine <=> Adenine. Adenosine + Orthophosphate <=> Adenine + alpha-D-Ribose 1-phosphate (R01561, EC 2.4.2.1). Catalysed by purine-nucleoside phosphorylase: punA; purine-nucleoside/S-methyl-5'-thioadenosine phosphorylase / adenosine deaminase: MALV_03330; purine/pyrimidine-nucleoside phosphorylase: MALV_26530.
Xanthine => Xanthosine 5'-phosphate. Xanthosine 5'-phosphate + Diphosphate <=> Xanthine + 5-Phospho-alpha-D-ribose 1-diphosphate (R02142, EC 2.4.2.8). Catalysed by hypoxanthine phosphoribosyltransferase: hpt.
Xanthosine => Xanthine. Xanthosine + H2O <=> Xanthine + D-Ribose (R02143, EC 3.2.2.1). Catalysed by purine nucleosidase: MALV_22620.
Xanthosine <=> Xanthine. Xanthosine + Orthophosphate <=> Xanthine + alpha-D-Ribose 1-phosphate (R02297, EC 2.4.2.1). Catalysed by purine-nucleoside phosphorylase: punA; purine/pyrimidine-nucleoside phosphorylase: MALV_26530.
Urea => HCO3- + Ammonia. Urea + 2 H2O <=> HCO3- + 2 Ammonia (R13420, EC 3.5.1.5). Catalysed by urease subunit alpha: ureC (MALV_06210); urease subunit beta: ureB (MALV_06200); urease subunit gamma: ureA (MALV_06190).
ADP => P1,P4-Bis(5'-adenosyl)tetraphosphate. ADP + ATP <=> Orthophosphate + P1,P4-Bis(5'-adenosyl)tetraphosphate (R00126, EC 2.7.7.53). Catalysed by ATP adenylyltransferase: MALV_11900.
ATP => AMP. ATP + H2O <=> AMP + Diphosphate (R00087, EC 3.6.1.9). Catalysed by nucleoside triphosphate diphosphatase: mazG (MALV_47210).
ATP => 3',5'-Cyclic AMP. ATP <=> 3',5'-Cyclic AMP + Diphosphate (R00089, EC 4.6.1.1). Catalysed by adenylate cyclase: MALV_01720, MALV_01990, cya (MALV_08990), MALV_23000, MALV_30270, MALV_36690, MALV_41210, MALV_50300, MALV_52170.
GMP => IMP. IMP + Ammonia + NADP+ <=> GMP + NADPH + H+ (R01134, EC 1.7.1.7). Catalysed by GMP reductase: MALV_06130.
Guanosine => Guanine. Guanosine + H2O <=> Guanine + D-Ribose (R01677, EC 3.2.2.1). Catalysed by purine nucleosidase: MALV_22620.
Guanine => GMP. GMP + Diphosphate <=> Guanine + 5-Phospho-alpha-D-ribose 1-diphosphate (R01229, EC 2.4.2.8). Catalysed by hypoxanthine phosphoribosyltransferase: hpt.
dGTP => dGMP. dGTP + H2O <=> dGMP + Diphosphate (R01855, EC 3.6.1.-). Catalysed by XTP/dITP diphosphohydrolase: rdgB (MALV_51440); XTP/dITP diphosphohydrolase: rdgB (MALV_51440), mazG.
dGMP <=> dGDP. ATP + dGMP <=> ADP + dGDP (R02090, EC 2.7.4.8). Catalysed by guanylate kinase: gmk.
N6-Succino-2-amino-2'-deoxyadenylate => dZMP. N6-Succino-2-amino-2'-deoxyadenylate <=> dZMP + Fumarate (R12851, EC 4.3.2.2). Catalysed by adenylosuccinate lyase: purB.
dZMP => dZDP. dZMP + ATP <=> dZDP + ADP (R12852, EC 2.7.4.8). Catalysed by guanylate kinase: gmk.
dZDP => dZTP. dZDP + ATP <=> dZTP + ADP (R12853, EC 2.7.4.6). Catalysed by nucleoside-diphosphate kinase: ndk_1, ndk_2.
Deoxyguanosine <=> Guanine. Deoxyguanosine + Orthophosphate <=> Guanine + 2-Deoxy-D-ribose 1-phosphate (R01969, EC 2.4.2.1). Catalysed by purine-nucleoside phosphorylase: punA.
dGTP => Deoxyguanosine. dGTP + H2O <=> Deoxyguanosine + Triphosphate (R01856, EC 3.1.5.1). Catalysed by dGTPase: dgt (MALV_01050).
GTP => GMP. GTP + H2O <=> GMP + Diphosphate (R00426, EC 3.6.1.9). Catalysed by nucleoside triphosphate diphosphatase: mazG.
GTP => Guanosine 3'-diphosphate 5'-triphosphate. ATP + GTP <=> AMP + Guanosine 3'-diphosphate 5'-triphosphate (R00429, EC 2.7.6.5). Catalysed by GTP diphosphokinase / guanosine-3',5'-bis(diphosphate) 3'-diphosphatase: relA (MALV_11590).
Guanosine 3'-diphosphate 5'-triphosphate <=> Guanosine 3',5'-bis(diphosphate). Guanosine 3'-diphosphate 5'-triphosphate + H2O <=> Guanosine 3',5'-bis(diphosphate) + Orthophosphate (R03409, EC 3.6.1.11, 3.6.1.40). Catalysed by exopolyphosphatase / guanosine-5'-triphosphate,3'-diphosphate pyrophosphatase: MALV_27470, MALV_47320.
Guanosine 3',5'-bis(diphosphate) <=> GDP. Guanosine 3',5'-bis(diphosphate) + H2O <=> GDP + Diphosphate (R00336, EC 3.1.7.2). Catalysed by GTP diphosphokinase / guanosine-3',5'-bis(diphosphate) 3'-diphosphatase: relA.
GTP => 3',5'-Cyclic GMP. GTP <=> 3',5'-Cyclic GMP + Diphosphate (R00434, EC 4.6.1.1). Catalysed by adenylate cyclase: MALV_01720, MALV_01990, cya, MALV_23000, MALV_30270, MALV_36690, MALV_41210, MALV_50300, MALV_52170.
IDP <=> ITP. ATP + IDP <=> ADP + ITP (R00722, EC 2.7.4.6). Catalysed by nucleoside-diphosphate kinase: ndk_1, ndk_2.
ITP => IMP. ITP + H2O <=> IMP + Diphosphate (R00720, EC 3.6.1.66). Catalysed by XTP/dITP diphosphohydrolase: rdgB; XTP/dITP diphosphohydrolase: rdgB, mazG.
alpha-D-Ribose 1-phosphate <=> D-Ribose 5-phosphate (R01057, EC 5.4.2.2). Catalysed by phosphoglucomutase: pgm (MALV_17640).
XTP => Xanthosine 5'-phosphate. XTP + H2O <=> Xanthosine 5'-phosphate + Diphosphate (R02720, EC 3.6.1.66). Catalysed by XTP/dITP diphosphohydrolase: rdgB.
dIDP <=> dITP. ATP + dIDP <=> ADP + dITP (R03530, EC 2.7.4.6). Catalysed by nucleoside-diphosphate kinase: ndk_1, ndk_2.
dITP => 2'-Deoxyinosine 5'-phosphate. dITP + H2O <=> 2'-Deoxyinosine 5'-phosphate + Diphosphate (R03531, EC 3.6.1.66). Catalysed by XTP/dITP diphosphohydrolase: rdgB.
Sulfate => Adenylyl sulfate. ATP + Sulfate <=> Diphosphate + Adenylyl sulfate (R00529, EC 2.7.7.4). Catalysed by bifunctional enzyme CysN/CysC: cysNC (MALV_50720); sulfate adenylyltransferase subunit 2: cysD (MALV_50710).
Adenylyl sulfate => 3'-Phosphoadenylyl sulfate. ATP + Adenylyl sulfate <=> ADP + 3'-Phosphoadenylyl sulfate (R00509, EC 2.7.1.25). Catalysed by bifunctional enzyme CysN/CysC: cysNC.
Adenylyl sulfate => P1,P4-Bis(5'-adenosyl)tetraphosphate. Adenylyl sulfate + ATP <=> Sulfate + P1,P4-Bis(5'-adenosyl)tetraphosphate (R01618, EC 2.7.7.53). Catalysed by ATP adenylyltransferase: MALV_11900.

## Modules complete in this genome
De novo purine biosynthesis, PRPP + glutamine => IMP (M00048)
Adenine ribonucleotide biosynthesis, IMP => ADP,ATP (M00049)
Guanine ribonucleotide biosynthesis, IMP => GDP,GTP (M00050)
Deoxyribonucleotide biosynthesis, ADP/GDP/CDP/UDP => dATP/dGTP/dCTP/dUTP (M00053)
PRPP biosynthesis, ribose-5P => PRPP (M00005)
